Organism: Chryseobacterium pennae. Proteins placed by automatic annotation (unreviewed entries).

Sub-pathway: (S)-3-hydroxy-3-methylglutaryl-CoA from (R)-mevalonate
Step 1 of 1: hydroxymethylglutaryl-CoA reductase (EC 1.1.1.88). Genes: DRF65_25915 (A0A3D9C1M5)
  (R)-mevalonate + 2 NAD(+) + CoA = (3S)-3-hydroxy-3-methylglutaryl-CoA + 2 NADH + 2 H(+) [RHEA:14833]

Pathway: (R)-mevalonate degradation (metabolic intermediate metabolism) in Chryseobacterium pennae.
